A KEGG organism pathway
Organism: Amycolatopsis keratiniphila (Prokaryotes > Bacteria > Actinomycetota > Amycolatopsis)
Genes are placed on KEGG's reference pathway by orthology. The organism may not use every step.

[Reaction sequence 1 (genes listed for only part of it)]
Step 1: Malonyl-CoA => 2-Hydroxy-5-methyl-1-naphthoate. Reaction R11125. No gene is listed for this step.
Step 2: 2-Hydroxy-5-methyl-1-naphthoate => 2,7-Dihydroxy-5-methyl-1-naphthoate. 2-Hydroxy-5-methyl-1-naphthoate + 2 Reduced ferredoxin + 2 H+ + Oxygen <=> 2,7-Dihydroxy-5-methyl-1-naphthoate + 2 Oxidized ferredoxin + H2O (R10796, EC 1.14.15.31). Catalysed by 2-hydroxy-5-methyl-1-naphthoate 7-hydroxylase: AORI_4218.
Step 3: 2,7-Dihydroxy-5-methyl-1-naphthoate => 2-Hydroxy-7-methoxy-5-methyl-1-naphthoate. S-Adenosyl-L-methionine + 2,7-Dihydroxy-5-methyl-1-naphthoate <=> S-Adenosyl-L-homocysteine + 2-Hydroxy-7-methoxy-5-methyl-1-naphthoate (R10963, EC 2.1.1.303). Catalysed by 2,7-dihydroxy-5-methyl-1-naphthoate 7-O-methyltransferase: AORI_6472.
Step 4: 2-Hydroxy-7-methoxy-5-methyl-1-naphthoate => 2-Hydroxy-7-methoxy-5-methyl-1-naphthoyl-CoA. ATP + 2-Hydroxy-7-methoxy-5-methyl-1-naphthoate + CoA <=> AMP + Diphosphate + 2-Hydroxy-7-methoxy-5-methyl-1-naphthoyl-CoA (R10771, EC 6.2.1.43). Catalysed by 2-hydroxy-7-methoxy-5-methyl-1-naphthoate---CoA ligase: dhbE (AORI_6598).

[Further reactions]
- (S)-beta-Tyrosyl-[pcp] => (S)-3-Chloro-beta-tyrosyl-[pcp]. (S)-beta-Tyrosyl-[pcp] + FADH2 + Cl- + Oxygen + H+ <=> (S)-3-Chloro-beta-tyrosyl-[pcp] + FAD + 2 H2O (R11368, EC 1.14.19.-). Catalysed by FAD-dependent halogenase: AORI_1485, AORI_5364; flavin reductase: AORI_1842.
- Malonyl-CoA => 6-Methylsalicylate. Acetyl-CoA + 3 Malonyl-CoA + NADPH + H+ <=> 6-Methylsalicylate + 4 CoA + 3 CO2 + NADP+ + H2O (R07253, EC 2.3.1.165). Catalysed by 6-methylsalicylic acid synthase: ppsA (AORI_5397).
- (R)-2-Aza-beta-tyrosyl-[pcp] => (R)-2-Aza-3-chloro-beta-tyrosyl-[pcp]. (R)-2-Aza-beta-tyrosyl-[pcp] + FADH2 + Cl- + Oxygen + H+ <=> (R)-2-Aza-3-chloro-beta-tyrosyl-[pcp] + FAD + 2 H2O (R11393, EC 1.14.19.-). Catalysed by FAD-dependent halogenase: AORI_1485, AORI_5364; flavin reductase: AORI_1842.
- Malonyl-CoA => 3-Hydroxyhexadeca-4,6,8,10,12,14-hexaenoyl-[acp]. 8 Malonyl-CoA + 7 NADPH + 7 H+ + Acyl-carrier protein <=> 3-Hydroxyhexadeca-4,6,8,10,12,14-hexaenoyl-[acp] + 8 CoA + 8 CO2 + 6 H2O + 7 NADP+ (R11435). Catalysed by enediyne polyketide synthase: AORI_1840.
- 3-Hydroxyhexadeca-4,6,8,10,12,14-hexaenoyl-[acp] => 1,3,5,7,9,11,13-Pentadecaheptaene. 3-Hydroxyhexadeca-4,6,8,10,12,14-hexaenoyl-[acp] <=> 1,3,5,7,9,11,13-Pentadecaheptaene + CO2 + Acyl-carrier protein (R11436). Catalysed by enediyne core biosynthesis thioesterase: ybgC (AORI_1841).

[Other genes on the map]
- AORI_4996: putative hydrolase [K21159]
- AORI_1791: microsomal epoxide hydrolase [K21159]
- AORI_1342: epoxide hydrolase domain-containing protein [K21159]
- AORI_0257: microsomal epoxide hydrolase [K21159]
- AORI_3919: putative hydrolase [K21159]
- AORI_5552: epoxide hydrolase domain-containing protein [K21159]
- AORI_3490: epoxide hydrolase [K21159]
- AORI_6592: microsomal epoxide hydrolase [K21159]
- AORI_1858: hypothetical protein [K21160]
- AORI_1833: enediyne biosynthesis protein [K21161]
- AORI_1834: ASPIC/UnbV domain-containing protein [K21162]
- AORI_1835: hypothetical protein [K21163]
- AORI_1836: cytochrome P450 [K21164]
- AORI_1837: hypothetical protein [K21165]
- AORI_1838: oxidoreductase [K21166]
- AORI_6954: wyosine base formation [K21167]

This pathway is Biosynthesis of enediyne antibiotics - Amycolatopsis keratiniphila.
KEGG pathway aoi01059
Class: Metabolism > Metabolism of terpenoids and polyketides

[Modules complete in this genome]
- 9-membered enediyne core biosynthesis, malonyl-CoA => 3-hydroxyhexadeca-4,6,8,10,12,14-hexaenoyl-ACP => 9-membered enediyne core (M00824)
